One subsystem of 16bestgem Ectocarpus fasciculatus MALE, a genome-scale metabolic model of Ectocarpus fasciculatus: 3 reactions and 5 genes.

reaction | equation | compartment | EC | gene rule | PMID
Formate:tetrahydrofolate ligase (ADP-forming) | a tetrahydrofolate + ATP + formate => an N10-formyltetrahydrofolate + ADP + phosphate | cytosol | - | (E_fasciculatus_M_contig209_6901_1) or (E_fasciculatus_M_contig41_12745_1) or (E_fasciculatus_M_contig5_14064_1) or (E_fasciculatus_M_contig3_9993_1) | -
5,10-Methenyltetrahydrofolate 5-hydrolase(decyclizing) | a 5,10-methenyltetrahydrofolate + H2O <=> an N10-formyltetrahydrofolate + H+ | cytosol | - | (E_fasciculatus_M_contig41_12745_1) or (E_fasciculatus_M_contig209_6901_1) or (E_fasciculatus_M_contig5_14064_1) or (E_fasciculatus_M_contig3_9993_1) | -
5,10-methylenetetrahydrofolate:NADP+ oxidoreductase | a 5,10-methylenetetrahydrofolate + NADP+ <=> a 5,10-methenyltetrahydrofolate + NADPH | cytosol | - | (E_fasciculatus_M_contig41_12745_1) or (E_fasciculatus_M_contig209_6901_1) or (E_fasciculatus_M_contig79_17459_1) or (E_fasciculatus_M_contig5_14064_1) or (E_fasciculatus_M_contig3_9993_1) | -

Genes: E_fasciculatus_M_contig209_6901_1, E_fasciculatus_M_contig41_12745_1, E_fasciculatus_M_contig5_14064_1, E_fasciculatus_M_contig3_9993_1, E_fasciculatus_M_contig79_17459_1

Subsystem: reductive acetyl coenzyme A pathway I (homoacetogenic bacteria)